IMP biosynthesis via de novo pathway in Chryseobacterium oncorhynchi

Class: Purine metabolism. Proteins placed by automatic annotation (unreviewed entries).

Sub-pathway: IMP from 5-formamido-1-(5-phospho-D-ribosyl)imidazole-4-carboxamide
Step 1 of 1: IMP cyclohydrolase (EC 3.5.4.10); phosphoribosylaminoimidazolecarboxamide formyltransferase (EC 2.1.2.3). Genes: purH (C1638_007905, A0A316X4U3)
  IMP + H2O = 5-formamido-1-(5-phospho-D-ribosyl)imidazole-4-carboxamide [RHEA:18445]
  (6R)-10-formyltetrahydrofolate + 5-amino-1-(5-phospho-beta-D-ribosyl)imidazole-4-carboxamide = 5-formamido-1-(5-phospho-D-ribosyl)imidazole-4-carboxamide + (6S)-5,6,7,8-tetrahydrofolate [RHEA:22192]

Sub-pathway: N(1)-(5-phospho-D-ribosyl)glycinamide from 5-phospho-alpha-D-ribose 1-diphosphate
Step 1 of 2: amidophosphoribosyltransferase (EC 2.4.2.14). Genes: purF (C1638_000160, A0A316X2S9)
  5-phospho-beta-D-ribosylamine + L-glutamate + diphosphate = 5-phospho-alpha-D-ribose 1-diphosphate + L-glutamine + H2O [RHEA:14905]
Step 2 of 2: phosphoribosylamine--glycine ligase (EC 6.3.4.13). Genes: purD (C1638_007900, A0A316WYA6)
  5-phospho-beta-D-ribosylamine + glycine + ATP = N(1)-(5-phospho-beta-D-ribosyl)glycinamide + ADP + phosphate + H(+) [RHEA:17453]

Sub-pathway: N(2)-formyl-N(1)-(5-phospho-D-ribosyl)glycinamide from N(1)-(5-phospho-D-ribosyl)glycinamide (10-formyl THF route)
Step 1 of 1: phosphoribosylglycinamide formyltransferase 1 (EC 2.1.2.2). Genes: purN (C1638_007910, A0A316WYT8)
  N(1)-(5-phospho-beta-D-ribosyl)glycinamide + (6R)-10-formyltetrahydrofolate = N(2)-formyl-N(1)-(5-phospho-beta-D-ribosyl)glycinamide + (6S)-5,6,7,8-tetrahydrofolate + H(+) [RHEA:15053]

Sub-pathway: 5-amino-1-(5-phospho-D-ribosyl)imidazole from N(2)-formyl-N(1)-(5-phospho-D-ribosyl)glycinamide
Step 2 of 2: phosphoribosylformylglycinamidine cyclo-ligase (EC 6.3.3.1). Genes: purM (C1638_007915, A0A316X663)
  2-formamido-N(1)-(5-O-phospho-beta-D-ribosyl)acetamidine + ATP = 5-amino-1-(5-phospho-beta-D-ribosyl)imidazole + ADP + phosphate + H(+) [RHEA:23032]

Sub-pathway: 5-amino-1-(5-phospho-D-ribosyl)imidazole-4-carboxylate from 5-amino-1-(5-phospho-D-ribosyl)imidazole (N5-CAIR route)
Step 1 of 2: 5-(carboxyamino)imidazole ribonucleotide synthase (EC 6.3.4.18). Genes: purK (C1638_004710, A0A316X6C2)
  5-amino-1-(5-phospho-beta-D-ribosyl)imidazole + hydrogencarbonate + ATP = 5-carboxyamino-1-(5-phospho-D-ribosyl)imidazole + ADP + phosphate + 2 H(+) [RHEA:19317]
Step 2 of 2: 5-(carboxyamino)imidazole ribonucleotide mutase (EC 5.4.99.18). Genes: purE (C1638_004685, A0A316X998)
  5-carboxyamino-1-(5-phospho-D-ribosyl)imidazole + H(+) = 5-amino-1-(5-phospho-D-ribosyl)imidazole-4-carboxylate [RHEA:13193]

Sub-pathway: 5-amino-1-(5-phospho-D-ribosyl)imidazole-4-carboxamide from 5-amino-1-(5-phospho-D-ribosyl)imidazole-4-carboxylate
Step 1 of 2: phosphoribosylaminoimidazolesuccinocarboxamide synthase (EC 6.3.2.6). Genes: purC (C1638_000155, A0A316X0D8)
  5-amino-1-(5-phospho-D-ribosyl)imidazole-4-carboxylate + L-aspartate + ATP = (2S)-2-[5-amino-1-(5-phospho-beta-D-ribosyl)imidazole-4-carboxamido]succinate + ADP + phosphate + 2 H(+) [RHEA:22628]
Step 2 of 2: adenylosuccinate lyase (EC 4.3.2.2). Genes: C1638_002870 (A0A316X1C2)
  (2S)-2-[5-amino-1-(5-phospho-beta-D-ribosyl)imidazole-4-carboxamido]succinate = 5-amino-1-(5-phospho-beta-D-ribosyl)imidazole-4-carboxamide + fumarate [RHEA:23920]
  N(6)-(1,2-dicarboxyethyl)-AMP = fumarate + AMP [RHEA:16853]
